Polypeptide chain elongation in Cucumis melo

Class: Protein biosynthesis. Proteins placed by automatic annotation (unreviewed entries).

Other members. Genes: LOC103482646 (A0A1S3ASX5), LOC103486227 (A0A1S3B5F0), LOC103498811 (A0A1S3CB22)
